AGORA2 Neglecta timonensis DSM 102082: Purine catabolism
Organism: Neglecta timonensis DSM 102082
7 reactions and 3 genes.
Reactions are grouped by the subsystem they have in other AGORA2 strains.

reaction | equation | compartment | EC | gene rule | PMID
ADA: Adenosine Deaminase | Adenosine + H2O + H+ => Inosine + Ammonium | cytoplasm | 3.5.4.4 | add | -
PUNP5: Purine-Nucleoside Phosphorylase (Inosine) | Inosine + phosphate <=> Hypoxanthine + alpha-D-Ribose 1-phosphate | cytoplasm | 2.4.2.1, 2.4.2.15 | BN3911_RS04345 | -
PUNP6: Purine-Nucleoside Phosphorylase (Deoxyinosine) | Deoxyinosine + phosphate <=> 2-Deoxy-D-ribose 1-phosphate + Hypoxanthine | cytoplasm | 2.4.2.1, 2.4.2.4 | BN3911_RS04345 | -
PUNP2: Purine-Nucleoside Phosphorylase (Deoxyadenosine) | 2-deoxyadenosine + phosphate <=> 2-Deoxy-D-ribose 1-phosphate + Adenine | cytoplasm | 2.4.2.1 | BN3911_RS04345 | -
PUNP4: Purine-Nucleoside Phosphorylase (Deoxyguanosine) | Deoxyguanosine + phosphate <=> 2-Deoxy-D-ribose 1-phosphate + Guanine | cytoplasm | 2.4.2.1, 2.4.2.4 | BN3911_RS04345 | -
PUNP3: Purine-Nucleoside Phosphorylase (Guanosine) | Guanosine + phosphate <=> Guanine + alpha-D-Ribose 1-phosphate | cytoplasm | 2.4.2.1, 2.4.2.15 | BN3911_RS04345 | -
NTD11: 5-Nucleotidase (IMP) | H2O + IMP => Inosine + phosphate | cytoplasm | 3.1.3.5, 3.1.3.99 | surE | -